N-acetylmuramate degradation in Streptomyces violaceusniger

Class: Amino-sugar metabolism. Proteins placed by automatic annotation (unreviewed entries).

Member: N-acetylmuramic acid 6-phosphate etherase (EC 4.2.1.126). Genes: murQ (SVIO_051950, A0A4D4L0G5)
  N-acetyl-D-muramate 6-phosphate + H2O = N-acetyl-D-glucosamine 6-phosphate + (R)-lactate [RHEA:26410]
